Pathway: Polycomb repressive complex - Meleagris gallopavo (turkey)
KEGG pathway mgp03083
Organism: Meleagris gallopavo (turkey) (Eukaryotes > Animals > Birds > Galliformes)
Derived from the reference map by orthology, which does not show that the pathway is active here.
Class: Genetic Information Processing > Chromosome

[Genes]
- SKP1 (100544772): S-phase kinase-associated protein 1 [K03094]
- MAX (100548488): protein max isoform X1 [K04453]
- CREBBP (100542241): LOW QUALITY PROTEIN: CREB-binding protein [K04498; EC 2.3.1.48]
- EP300 (100543704): histone acetyltransferase p300 [K04498; EC 2.3.1.48]
- TFDP1 (100548229): transcription factor Dp-1 isoform X2 [K04683]
- HDAC2 (100541443): histone deacetylase 2 [K06067; EC 3.5.1.98]
- HDAC1 (100546927): histone deacetylase 1 [K06067; EC 3.5.1.98]
- UBE2D1 (100539556): ubiquitin-conjugating enzyme E2 D1 isoform X1 [K06689; EC 2.3.2.23]
- UBE2D3 (100547933): ubiquitin-conjugating enzyme E2 D3 isoform X1 [K06689; EC 2.3.2.23]
- UBE2D2 (100548454): ubiquitin-conjugating enzyme E2 D2 isoform X1 [K06689; EC 2.3.2.23]
- BAP1 (100550251): ubiquitin carboxyl-terminal hydrolase BAP1 isoform X1 [K08588; EC 3.4.19.12]
- YY1 (100547323): transcriptional repressor protein YY1 [K09201]
- E2F6 (100538981): transcription factor E2F6 [K09390]
- FOXK2 (100550617): forkhead box protein K2 [K09404]
- FOXK1 (100551426): forkhead box protein K1 [K09404]
- OGT (100538830): UDP-N-acetylglucosamine--peptide N-acetylglucosaminyltransferase 110 kDa subunit isoform X1 [K09667; EC 2.4.1.255]
- KDM2B (100544042): lysine-specific demethylase 2B isoform X3 [K10276; EC 1.14.11.27]
- KDM2A (100551270): lysine-specific demethylase 2A [K10276; EC 1.14.11.27]
- RNF2 (100550245): E3 ubiquitin-protein ligase RING2 isoform X1 [K10695; EC 2.3.2.27]
- EZH2 (100540374): histone-lysine N-methyltransferase EZH2 isoform X1 [K11430; EC 2.1.1.356]
- CBX4 (109370551): E3 SUMO-protein ligase CBX4 [K11452; EC 2.3.2.-]
- CBX7 (100542774): chromobox protein 7 [K11454]
- CBX8 (100550371): chromobox protein 8 [K11455]
- PHC1 (100543084): polyhomeotic-like protein 1 [K11456]
- PHC2 (104914207): polyhomeotic-like protein 2 [K11457]
- PHC3 (100540337): polyhomeotic-like protein 3 [K11458]
- BMI1 (100538813): polycomb group RING finger protein 4 [K11459]
- PCGF2 (100550261): polycomb group RING finger protein 2 [K11460]
- SCMH1 (100542812): polycomb protein SCMH1 [K11461]
- EED (100539855): polycomb protein EED [K11462]
- SUZ12 (100547545): polycomb protein SUZ12 [K11463]
- SCML2 (100539336): sex comb on midleg-like protein 2 [K11465]
- YAF2 (100549649): YY1-associated factor 2 [K11468]
- RYBP (100540913): RING1 and YY1-binding protein [K11469]
- PCGF6 (100540798): polycomb group RING finger protein 6 [K11470]
- ASXL1 (100544204): additional sex combs-like protein [K11471]
- ASXL3 (104909343): additional sex combs-like protein [K11471]
- ASXL2 (104910018): additional sex combs-like protein [K11471]
- JARID2 (100549410): protein Jumonji [K11478]
- MTF2 (100541519): metal-response element-binding transcription factor 2-like [K11485]
- 104912362: metal-response element-binding transcription factor 2-like isoform X1 [K11485]
- PHF19 (100551370): PHD finger protein 19 isoform X2 [K11486]
- PCGF1 (104916436): polycomb group RING finger protein 1 [K11487]
- PCGF3 (100541735): polycomb group RING finger protein 3 [K11488]
- PCGF5 (100539095): polycomb group RING finger protein 5 [K11489]
- CBX3 (100549519): chromobox protein homolog 3 isoform X2 [K11586]
- RBBP7 (100540106): histone-binding protein RBBP7 [K11659]
- DCAF7 (100542405): DDB1- and CUL4-associated factor 7 [K11805]
- USP7 (100549535): ubiquitin carboxyl-terminal hydrolase 7 [K11838; EC 3.4.19.12]
- 104913369: ubiquitin carboxyl-terminal hydrolase 7-like isoform X1 [K11838; EC 3.4.19.12]
- 100549969: ubiquitin carboxyl-terminal hydrolase 45-like [K11844; EC 3.4.19.12]
- USP45 (100551043): ubiquitin carboxyl-terminal hydrolase 45-like isoform X1 [K11844; EC 3.4.19.12]
- USP16 (100551245): ubiquitin carboxyl-terminal hydrolase 16 [K11844; EC 3.4.19.12]
- TEX10 (100548795): pre-rRNA-processing protein IPI1 [K14827]
- WDR5 (100541376): COMPASS component SWD3 [K14963]
- EZH1 (100547448): histone-lysine N-methyltransferase EZH1 [K17451; EC 2.1.1.356]
- AEBP2 (100549913): zinc finger protein AEBP2 isoform X1 [K17452]
- AUTS2 (100551021): autism susceptibility gene 2 protein [K23214]
- BCOR (104914648): bcl-6 corepressor [K23215]
- MBD5 (100545486): methyl-CpG-binding domain protein 5 [K23219]
- 104911092: MAX gene-associated protein [K23399]
- BCORL1 (100542638): BCL-6 corepressor-like protein 1 [K26199]
- FBRSL1 (100547388): fibrosin-1-like protein [K26254]
- LCOR (100544293): ligand-dependent corepressor [K26260]
- 100549935: ligand-dependent corepressor [K26260]
- SFMBT1 (100538437): scm-like with four MBT domains protein [K26269]
- SFMBT2 (100548935): scm-like with four MBT domains protein [K26269]
